Organism: Choanephora cucurbitarum. Proteins placed by automatic annotation (unreviewed entries).

Sub-pathway: NAD(+) from nicotinamide D-ribonucleotide
Step 1 of 1: nicotinamide-nucleotide adenylyltransferase (EC 2.7.7.1). Genes: SPAC694.03 (A0J61_03728, A0A1C7NHJ9)
  beta-nicotinamide D-ribonucleotide + ATP + H(+) = diphosphate + NAD(+) [RHEA:21360]

Sub-pathway: nicotinate D-ribonucleotide from nicotinate
Step 1 of 1: nicotinate phosphoribosyltransferase (EC 6.3.4.21). Genes: A0J61_06644 (A0A1C7N9L4)
  5-phospho-alpha-D-ribose 1-diphosphate + nicotinate + ATP + H2O = nicotinate beta-D-ribonucleotide + ADP + phosphate + diphosphate [RHEA:36163]

Sub-pathway: quinolinate from L-kynurenine
Step 1 of 3: kynurenine 3-monooxygenase (EC 1.14.13.9). Genes: kmo (A0J61_02581, A0A1C7NJZ7)
  L-kynurenine + NADPH + O2 + H(+) = 3-hydroxy-L-kynurenine + NADP(+) + H2O [RHEA:20545]
Step 2 of 3: kynureninase (EC 3.7.1.3). Genes: kynu_0 (A0J61_00030, A0A1C7NS38), kynu_1 (A0J61_00062, A0A1C7NSA8)
  3-hydroxy-L-kynurenine + H2O = 3-hydroxyanthranilate + L-alanine + H(+) [RHEA:25143]
  L-kynurenine + H2O = anthranilate + L-alanine + H(+) [RHEA:16813]
Step 3 of 3: 3-hydroxyanthranilate 3,4-dioxygenase (EC 1.13.11.6). Genes: BNA1 (A0J61_04886, A0A1C7NDA2)
  3-hydroxyanthranilate + O2 = (2Z,4Z)-2-amino-3-carboxymuconate 6-semialdehyde [RHEA:17953]

Sub-pathway: nicotinate D-ribonucleotide from quinolinate
Step 1 of 1: nicotinate-nucleotide diphosphorylase (carboxylating) (EC 2.4.2.19). Genes: BNA6 (A0J61_04811, A0A1C7NDG9)
  nicotinate beta-D-ribonucleotide + CO2 + diphosphate = quinolinate + 5-phospho-alpha-D-ribose 1-diphosphate + 2 H(+) [RHEA:12733]

Sub-pathway: deamido-NAD(+) from nicotinate D-ribonucleotide
Step 1 of 1: nicotinate-nucleotide adenylyltransferase (EC 2.7.7.18); nicotinamide-nucleotide adenylyltransferase (EC 2.7.7.1). Genes: A0J61_05167 (A0A1C7NCN6), NMA2 (A0J61_04223, A0A1C7NFJ3)
  nicotinate beta-D-ribonucleotide + ATP + H(+) = deamido-NAD(+) + diphosphate [RHEA:22860]
  beta-nicotinamide D-ribonucleotide + ATP + H(+) = diphosphate + NAD(+) [RHEA:21360]

Sub-pathway: NAD(+) from deamido-NAD(+) (L-Gln route)
Step 1 of 1: NAD(+) synthase (glutamine-hydrolyzing) (EC 6.3.5.1). Genes: QNS1 (A0J61_06850, A0A1C7N7Q6)
  deamido-NAD(+) + L-glutamine + ATP + H2O = L-glutamate + AMP + diphosphate + NAD(+) + H(+) [RHEA:24384]

Pathway: NAD(+) biosynthesis (cofactor biosynthesis) in Choanephora cucurbitarum.
